Sphingolipid metabolism in Eurypyga helias

Class: Lipid metabolism. Proteins placed by automatic annotation (unreviewed entries).

Member: ceramidase (EC 3.5.1.23). Genes: N326_09942 (A0A093J9A4)
  an N-acylsphing-4-enine + H2O = sphing-4-enine + a fatty acid [RHEA:20856]
  N-(9Z-octadecenoyl)-sphing-4-enine + H2O = sphing-4-enine + (9Z)-octadecenoate [RHEA:41299]
  an N-acylsphinganine + H2O = sphinganine + a fatty acid [RHEA:33551]
Member. Genes: N326_12200 (A0A093I932), N326_01168 (A0A093IHC4), N326_01163 (A0A093IHF3), N326_06697 (A0A093J397), N326_01291 (A0A093LFH8), N326_03220 (A0A093LFS5)
  sphinganine + octadecanoyl-CoA = N-(octadecanoyl)-sphinganine + CoA + H(+) [RHEA:36547]
Member. Genes: N326_04571 (A0A093LIQ3)
  UDP-alpha-D-xylose + an N-acylsphing-4-enine = a beta-D-xylosyl-(1<->1')-N-acylsphing-4-enine + UDP + H(+) [RHEA:70243]
  N-(9Z-octadecenoyl)-sphing-4-enine + UDP-alpha-D-xylose = beta-D-xylosyl-(1<->1')-N-(9Z-octadecenoyl)-sphing-4-enine + UDP + H(+) [RHEA:70247]
Other members. Genes: N326_02267 (A0A093JNE7)
